# Galactose metabolism - Citrobacter rodentium
KEGG pathway cro00052
Organism: Citrobacter rodentium (Prokaryotes > Bacteria > Enterobacteria > Citrobacter)
Derived from the reference map by orthology, which does not show that the pathway is active here.
Class: Metabolism > Carbohydrate metabolism

## Galactose degradation, Leloir pathway, galactose => alpha-D-glucose-1P (module M00632, complete in this genome)
1. D-Galactose <=> alpha-D-Galactose (R10619, EC 5.1.3.3). Catalysed by aldose 1-epimerase: galM (ROD_07521).
2. alpha-D-Galactose => alpha-D-Galactose 1-phosphate. ATP + alpha-D-Galactose <=> ADP + alpha-D-Galactose 1-phosphate (R01092, EC 2.7.1.6). Catalysed by galactokinase: galK (ROD_07531).
3. alpha-D-Galactose 1-phosphate + UDP-glucose <=> UDP-alpha-D-galactose + D-Glucose 1-phosphate. UDP-glucose + alpha-D-Galactose 1-phosphate <=> D-Glucose 1-phosphate + UDP-alpha-D-galactose (R00955, EC 2.7.7.12). Catalysed by UDPglucose--hexose-1-phosphate uridylyltransferase: galT (ROD_07541).
4. UDP-alpha-D-galactose <=> UDP-glucose. UDP-glucose <=> UDP-alpha-D-galactose (R00291, EC 5.1.3.2). Catalysed by UDP-glucose 4-epimerase: galE (ROD_07551).

## Galactonate degradation, De Ley-Doudoroff pathway, galactonate => glycerate-3P (module M00552, complete in this genome)
1. D-Galactonate => 2-Dehydro-3-deoxy-D-galactonate. D-Galactonate <=> 2-Dehydro-3-deoxy-D-galactonate + H2O (R03033, EC 4.2.1.6). Catalysed by galactonate dehydratase: dgoD (ROD_40331).
2. 2-Dehydro-3-deoxy-D-galactonate => 2-Dehydro-3-deoxy-6-phospho-D-galactonate. ATP + 2-Dehydro-3-deoxy-D-galactonate <=> ADP + 2-Dehydro-3-deoxy-6-phospho-D-galactonate (R03387, EC 2.7.1.58). Catalysed by 2-dehydro-3-deoxygalactonokinase: dgoK (ROD_40311), ROD_48431.
3. 2-Dehydro-3-deoxy-6-phospho-D-galactonate => D-Glyceraldehyde 3-phosphate. 2-Dehydro-3-deoxy-6-phospho-D-galactonate <=> Pyruvate + D-Glyceraldehyde 3-phosphate (R01064, EC 4.1.2.21). Catalysed by 2-dehydro-3-deoxyphosphogalactonate aldolase: dgoA (ROD_40321), dgoA (ROD_48441).
4. D-Glyceraldehyde 3-phosphate => 3-Phospho-D-glyceroyl phosphate. D-Glyceraldehyde 3-phosphate + Orthophosphate + NAD+ <=> 3-Phospho-D-glyceroyl phosphate + NADH + H+ (R01061, EC 1.2.1.12). Catalysed by glyceraldehyde 3-phosphate dehydrogenase (phosphorylating): gapA (ROD_12731), gapC (ROD_16221).
5. 3-Phospho-D-glyceroyl phosphate => 3-Phospho-D-glycerate. ATP + 3-Phospho-D-glycerate <=> ADP + 3-Phospho-D-glyceroyl phosphate (R01512, EC 2.7.2.3). Catalysed by phosphoglycerate kinase: pgk (ROD_50671).

## Further reactions
* D-Tagatose 6-phosphate <=> D-Tagatose 1,6-bisphosphate. D-Tagatose 6-phosphate + ATP <=> D-Tagatose 1,6-bisphosphate + ADP (R03236, EC 2.7.1.11). Catalysed by 6-phosphofructokinase 1: pfkA (ROD_38341); 6-phosphofructokinase 2: pfkB (ROD_13331).
* D-Tagatose 1,6-bisphosphate <=> Glycerone phosphate + D-Glyceraldehyde 3-phosphate (R01069, EC 4.1.2.40). Catalysed by tagatose 1,6-diphosphate aldolase GatY/KbaY: gatY (ROD_47511); D-tagatose-1,6-bisphosphate aldolase subunit GatZ/KbaZ: gatZ (ROD_47501).
* D-Tagatose 6-phosphate <=> D-Tagatose 1,6-bisphosphate. CTP + D-Tagatose 6-phosphate <=> CDP + D-Tagatose 1,6-bisphosphate (R03237, EC 2.7.1.11). Catalysed by 6-phosphofructokinase 1: pfkA; 6-phosphofructokinase 2: pfkB.
* D-Tagatose 6-phosphate <=> D-Tagatose 1,6-bisphosphate. UTP + D-Tagatose 6-phosphate <=> UDP + D-Tagatose 1,6-bisphosphate (R03238, EC 2.7.1.11). Catalysed by 6-phosphofructokinase 1: pfkA; 6-phosphofructokinase 2: pfkB.
* D-Tagatose 6-phosphate <=> D-Tagatose 1,6-bisphosphate. ITP + D-Tagatose 6-phosphate <=> IDP + D-Tagatose 1,6-bisphosphate (R03239, EC 2.7.1.11). Catalysed by 6-phosphofructokinase 1: pfkA; 6-phosphofructokinase 2: pfkB.
* Galactitol => Galactitol 1-phosphate. Galactitol + Protein N(pi)-phospho-L-histidine <=> Galactitol 1-phosphate + Protein histidine (R05570, EC 2.7.1.200). Catalysed by galactitol PTS system EIIA component: ROD_31551, gatA (ROD_47491); galactitol PTS system EIIB component: ROD_31561, gatB (ROD_47481); galactitol PTS system EIIC component: ROD_31571, gatC (ROD_47471).
* D-Galactose <=> D-Tagatose (R13545, EC 5.3.1.4). Catalysed by L-arabinose isomerase: araA (ROD_00691).
* Lactose => alpha-D-Glucose + D-Galactose. Lactose + H2O <=> alpha-D-Glucose + D-Galactose (R01678, EC 3.2.1.23). Catalysed by beta-galactosidase: lacZ (ROD_03991).
* alpha-D-Glucose <=> alpha-D-Glucose 6-phosphate. ATP + alpha-D-Glucose <=> ADP + alpha-D-Glucose 6-phosphate (R01786, EC 2.7.1.2). Catalysed by glucokinase: glk (ROD_28061).
* Galactan => D-Galactose. Galactan + H2O <=> D-Galactose + Galactan (R01105, EC 3.2.1.23). Catalysed by beta-galactosidase: lacZ.
* Sucrose => D-Glucose + D-Fructose. Sucrose + H2O <=> D-Fructose + D-Glucose (R00801, EC 3.2.1.20). Catalysed by alpha-glucosidase: malZ (ROD_04481).
* D-Glucose 1-phosphate <=> UDP-glucose. UTP + D-Glucose 1-phosphate <=> Diphosphate + UDP-glucose (R00289, EC 2.7.7.9). Catalysed by UTP--glucose-1-phosphate uridylyltransferase: galU (ROD_17721), galF (ROD_21781).
* D-Glucose 1-phosphate <=> alpha-D-Glucose 6-phosphate (R00959, EC 5.4.2.2). Catalysed by phosphoglucomutase: pgm (ROD_06961).

## Modules complete in this genome
* Galactonate degradation, De Ley-Doudoroff pathway, galactonate => glycerate-3P (M00552)
* Galactose degradation, Leloir pathway, galactose => alpha-D-glucose-1P (M00632)
* UDP-Gal biosynthesis, Gal => UDP-Gal (M00554)
